One subsystem of EMBL GEMs Levilinea saccharolytica KIBI 1, a genome-scale metabolic model of Levilinea saccharolytica KIBI 1: 3 reactions and 4 genes.
The model file names no subsystems; reactions are grouped by the subsystem or pathway that their identifiers have in BiGG, VMH, KEGG or MetaCyc, so a group may be only a fragment of its pathway.

- 4 H+ + Succinyl-CoA + Benzoate ⇌ Succinate + Benzoyl-CoA in the cytosol. Succinyl:benzoate CoA transferase, encoded by WP_062418527.1.
- 4-Hydroxybenzoate + Succinyl-CoA ⇌ Succinate + 4 hydroxybenoyl CoA in the cytosol. Succinyl:4-hydroxybenzoate CoA transferase, encoded by WP_062418527.1.
- 6 H+ + 4 hydroxybenoyl CoA + Ferredoxin (reduced form 4:2) → H2O + Benzoyl-CoA + Ferredoxin (oxidized form 4:2) in the cytosol. 4-hydroxybenzoylCoA reducatse, encoded by WP_062418446.1 and WP_062419338.1 and WP_075071019.1.

Subsystem: Aromatic Compound degradation